# Photosynthesis > photophosphorylation > cytochrome b6/f complex > assembly > CCB cytochrome b6 maturation system (system IV) > assembly factor (CCB4)

Organism: Zea mays
Source: MapMan bin assignment (MapMan store resource 537)

Genes assigned to this bin (1):
- LOC109943949 (protein COFACTOR ASSEMBLY OF COMPLEX C SUBUNIT B CCB4, chloroplastic)

Identifier: 1.1.2.9.1.4
Parent bin: Photosynthesis > photophosphorylation > cytochrome b6/f complex > assembly > CCB cytochrome b6 maturation system (system IV)
